Organism: Molothrus ater. Proteins placed by automatic annotation (unreviewed entries).

Sub-pathway: hypotaurine from L-cysteine
Step 1 of 2: cysteine dioxygenase (EC 1.13.11.20). Genes: Cdo1 (MOLATE_R00714, A0A7L3VRW5)
  L-cysteine + O2 = 3-sulfino-L-alanine + H(+) [RHEA:20441]

Pathway: taurine biosynthesis (organosulfur biosynthesis) in Molothrus ater.
